AMP biosynthesis via salvage pathway in Rubinisphaera italica

Class: Purine metabolism. Proteins placed by automatic annotation (unreviewed entries).

Sub-pathway: AMP from ADP
Step 1 of 1: adenylate kinase (EC 2.7.4.3). Genes: adk_1 (Pan54_08490, A0A5C5XDD6), adk_2 (Pan54_13270, A0A5C5XE80)
  AMP + ATP = 2 ADP [RHEA:12973]

Sub-pathway: AMP from adenine
Step 1 of 1: adenine phosphoribosyltransferase (EC 2.4.2.7). Genes: apt (Pan54_48210, A0A5C5XM74)
  AMP + diphosphate = 5-phospho-alpha-D-ribose 1-diphosphate + adenine [RHEA:16609]
